Organism: Solanum lycopersicum
Source: MapMan bin assignment (PLAZA 5.0)

Genes assigned to this bin (1):
- LOC101253012 (molybdopterin biosynthesis protein CNX1)

MapMan bin: Coenzyme metabolism > molybdenum cofactor biosynthesis > molybdenum ion insertion > bifunctional molybdopterin adenylyltransferase and molybdenumtransferase (CNX1)
Identifier: 7.1.3.1
Parent bin: Coenzyme metabolism > molybdenum cofactor biosynthesis > molybdenum ion insertion
